Carbon fixation pathways in prokaryotes - Trabulsiella odontotermitis
KEGG pathway toe00720
Organism: Trabulsiella odontotermitis (Prokaryotes > Bacteria > Enterobacteria > Trabulsiella)
Derived from the reference map by orthology, which does not show that the pathway is active here.
Class: Metabolism > Energy metabolism

[Phosphate acetyltransferase-acetate kinase pathway, acetyl-CoA => acetate (module M00579, complete in this genome)]
1) Acetyl-CoA <=> Acetyl phosphate. Acetyl-CoA + Orthophosphate <=> CoA + Acetyl phosphate (R00230, EC 2.3.1.8). Catalysed by phosphate acetyltransferase: pta (QMG90_07545).
2) Acetyl phosphate <=> Acetate. ATP + Acetate <=> ADP + Acetyl phosphate (R00315, EC 2.7.2.1). Catalysed by acetate kinase: ackA (QMG90_07550).

[Reductive citrate cycle (Arnon-Buchanan cycle) (module M00173, partly present)]
1) Acetyl-CoA => Pyruvate. 2 Reduced ferredoxin + Acetyl-CoA + CO2 + 2 H+ <=> 2 Oxidized ferredoxin + Pyruvate + CoA (R01196, EC 1.2.7.1). Catalysed by pyruvate-ferredoxin/flavodoxin oxidoreductase: nifJ (QMG90_10660). Alternatively: Pyruvate + CoA + Oxidized flavodoxin <=> Acetyl-CoA + CO2 + Reduced flavodoxin (R10866, EC 1.2.8.1). Catalysed by pyruvate-ferredoxin/flavodoxin oxidoreductase: nifJ.
2) Pyruvate => Phosphoenolpyruvate. ATP + Pyruvate + H2O <=> AMP + Phosphoenolpyruvate + Orthophosphate (R00199, EC 2.7.9.2). Catalysed by pyruvate, water dikinase: ppsA (QMG90_12065).
3) Phosphoenolpyruvate => Oxaloacetate. Orthophosphate + Oxaloacetate <=> H2O + Phosphoenolpyruvate + CO2 (R00345, EC 4.1.1.31). Catalysed by phosphoenolpyruvate carboxylase: ppc (QMG90_21490).
4) Oxaloacetate => (S)-Malate. (S)-Malate + NAD+ <=> Oxaloacetate + NADH + H+ (R00342, EC 1.1.1.37). Catalysed by malate dehydrogenase: mdh (QMG90_02165).
5) (S)-Malate <=> Fumarate. (S)-Malate <=> Fumarate + H2O (R01082, EC 4.2.1.2). Catalysed by fumarate hydratase, class I: fumA (QMG90_08995), fumA (QMG90_11575); fumarate hydratase subunit alpha: QMG90_13545; fumarate hydratase subunit beta: QMG90_13550; fumarate hydratase, class II: fumC (QMG90_11570).
6) Fumarate <=> Succinate. Quinone + Succinate <=> Hydroquinone + Fumarate (R02164, EC 1.3.5.1). Catalysed by succinate dehydrogenase flavoprotein subunit: sdhA (QMG90_14800); succinate dehydrogenase iron-sulfur subunit: sdhB (QMG90_14795); succinate dehydrogenase cytochrome b subunit: sdhC (QMG90_14810); succinate dehydrogenase membrane anchor subunit: sdhD (QMG90_14805); succinate dehydrogenase flavoprotein subunit: frdA (QMG90_20070); succinate dehydrogenase iron-sulfur subunit: QMG90_20075; succinate dehydrogenase subunit C: frdC (QMG90_20080); succinate dehydrogenase subunit D: frdD (QMG90_20085).
7) Succinate => Succinyl-CoA. ATP + Succinate + CoA <=> ADP + Orthophosphate + Succinyl-CoA (R00405, EC 6.2.1.5). Catalysed by succinyl-CoA synthetase alpha subunit: sucD (QMG90_14775); succinyl-CoA synthetase beta subunit: sucC (QMG90_14780).
8) Succinyl-CoA => 2-Oxoglutarate. Reaction R01197. No gene is listed for this step.
9) 2-Oxoglutarate => Isocitrate. Isocitrate + NADP+ <=> 2-Oxoglutarate + CO2 + NADPH + H+ (R00267, EC 1.1.1.42). Catalysed by isocitrate dehydrogenase: icd (QMG90_09890).
10) Isocitrate => cis-Aconitate. Isocitrate <=> cis-Aconitate + H2O (R01900, EC 4.2.1.3). Catalysed by aconitate hydratase: acnA (QMG90_10450); aconitate hydratase 2 / 2-methylisocitrate dehydratase: acnB (QMG90_17615).
11) cis-Aconitate => Citrate. Citrate <=> cis-Aconitate + H2O (R01325, EC 4.2.1.3). Catalysed by aconitate hydratase: acnA; aconitate hydratase 2 / 2-methylisocitrate dehydratase: acnB.
12) Citrate => (3S)-Citryl-CoA. Reaction R01322. No gene is listed for this step.
13) (3S)-Citryl-CoA => Oxaloacetate + Acetyl-CoA. Reaction R00354. No gene is listed for this step.

[Further reactions]
Acetyl-CoA => Malonyl-CoA. ATP + Acetyl-CoA + HCO3- <=> ADP + Orthophosphate + Malonyl-CoA (R00742, EC 6.4.1.2). Catalysed by acetyl-CoA carboxylase, biotin carboxylase subunit: accC (QMG90_02050); acetyl-CoA carboxylase carboxyl transferase subunit alpha: accA (QMG90_17305); acetyl-CoA carboxylase carboxyl transferase subunit beta: accD (QMG90_07405); acetyl-CoA carboxylase biotin carboxyl carrier protein: accB (QMG90_02055).
Acetoacetyl-CoA => Acetyl-CoA. 2 Acetyl-CoA <=> CoA + Acetoacetyl-CoA (R00238, EC 2.3.1.9). Catalysed by acetyl-CoA C-acetyltransferase: QMG90_05165.
CO2 => CO. CO + H2O + 2 Oxidized ferredoxin <=> CO2 + 2 Reduced ferredoxin + 2 H+ (R07157, EC 1.2.7.4). Catalysed by anaerobic carbon-monoxide dehydrogenase iron sulfur subunit: QMG90_04305; anaerobic carbon-monoxide dehydrogenase catalytic subunit: cooS (QMG90_04310).
CO2 => Formate. CO2 + Hydrogen <=> Formate (R12754, EC 1.17.98.5). Catalysed by formate dehydrogenase (hydrogenase) / hydrogen-dependent carbon dioxide reductase: fdhF (QMG90_20315).
10-Formyltetrahydrofolate => 5,10-Methenyltetrahydrofolate. 5,10-Methenyltetrahydrofolate + H2O <=> 10-Formyltetrahydrofolate + H+ (R01655, EC 3.5.4.9). Catalysed by methylenetetrahydrofolate dehydrogenase (NADP+) / methenyltetrahydrofolate cyclohydrolase: folD (QMG90_15970).
5,10-Methenyltetrahydrofolate => 5,10-Methylenetetrahydrofolate. 5,10-Methylenetetrahydrofolate + NADP+ <=> 5,10-Methenyltetrahydrofolate + NADPH (R01220, EC 1.5.1.5). Catalysed by methylenetetrahydrofolate dehydrogenase (NADP+) / methenyltetrahydrofolate cyclohydrolase: folD.
5,10-Methylenetetrahydrofolate => 5-Methyltetrahydrofolate. 5-Methyltetrahydrofolate + NAD+ <=> 5,10-Methylenetetrahydrofolate + NADH + H+ (R07168, EC 1.5.1.54). Catalysed by methylenetetrahydrofolate reductase (NADH): metF (QMG90_21510).
Acetate => Acetyl-CoA. ATP + Acetate + CoA <=> AMP + Diphosphate + Acetyl-CoA (R00235, EC 6.2.1.1). Catalysed by acetyl-CoA synthetase: acs (QMG90_20330).

[Modules complete in this genome]
Phosphate acetyltransferase-acetate kinase pathway, acetyl-CoA => acetate (M00579)
